Organism: Durio zibethinus
Source: MapMan bin assignment (PLAZA 5.0)

Flavonol synthase (2):
Duzib116G0623, Duzib235G0221

MapMan bin: Secondary metabolism > phenolics > flavonoid biosynthesis > flavonols
Identifier: 9.2.2.6
Parent bin: Secondary metabolism > phenolics > flavonoid biosynthesis
Child terms with annotated genes: Secondary metabolism > phenolics > flavonoid biosynthesis > flavonols > flavonol synthase (2)
